Toluene degradation - Starkeya sp. ORNL1
KEGG pathway star00623
Organism: Starkeya sp. ORNL1 (Prokaryotes > Bacteria > Alphaproteobacteria > Starkeya)
Genes are placed on KEGG's reference pathway by orthology. The organism may not use every step.
Class: Metabolism > Xenobiotics biodegradation and metabolism

## Reactions
Benzylsuccinate => Benzylsuccinyl-CoA. Benzylsuccinate + Succinyl-CoA <=> Benzylsuccinyl-CoA + Succinate (R05588, EC 2.8.3.15). Catalysed by benzylsuccinate CoA-transferase BbsF subunit: G3545_21825.
4-Cresol => 4-Hydroxybenzaldehyde. 4-Cresol + 4 Oxidized azurin + H2O <=> 4-Hydroxybenzaldehyde + 4 Reduced azurin + 4 H+ (R02675, EC 1.17.9.1). Catalysed by 4-cresol dehydrogenase (hydroxylating) flavoprotein subunit: G3545_20405.
4-Methylcatechol => 3-Methyl-cis,cis-hexadienedioate. 4-Methylcatechol + Oxygen <=> 3-Methyl-cis,cis-hexadienedioate (R05299, EC 1.13.11.1). Catalysed by catechol 1,2-dioxygenase: G3545_07190.
3-Chloro-2-methyldienelactone => 3-Chloro-2-methylmaleylacetate. 3-Chloro-2-methyldienelactone + H2O <=> 3-Chloro-2-methylmaleylacetate (R09220, EC 3.1.1.45). Catalysed by carboxymethylenebutenolidase: G3545_26835, G3545_12415.
2-Chloro-5-methyl-cis-dienelactone => 2-Chloro-5-methylmaleylacetate. 2-Chloro-5-methyl-cis-dienelactone + H2O <=> 2-Chloro-5-methylmaleylacetate (R09222, EC 3.1.1.45). Catalysed by carboxymethylenebutenolidase: G3545_26835, G3545_12415.
2,4-Dimethylphenol => 4-Hydroxy-3-methylbenzaldehyde. 2,4-Dimethylphenol + 4 Oxidized azurin + H2O <=> 4-Hydroxy-3-methylbenzaldehyde + 4 Reduced azurin + 4 H+ (R11194, EC 1.17.9.1). Catalysed by 4-cresol dehydrogenase (hydroxylating) flavoprotein subunit: G3545_20405.
